Organism: Acinetobacter pragensis. Proteins placed by automatic annotation (unreviewed entries).

Sub-pathway: N(2)-acetyl-L-ornithine from L-glutamate
Step 1 of 4: amino-acid N-acetyltransferase (EC 2.3.1.1). Genes: argA (AZH43_15540, A0A151XZN5)
  L-glutamate + acetyl-CoA = N-acetyl-L-glutamate + CoA + H(+) [RHEA:24292]
Step 1 of 4: amino-acid N-acetyltransferase (EC 2.3.1.1); glutamate N-acetyltransferase (EC 2.3.1.35). Genes: argJ (AZH43_04390, A0A151XXL0)
  L-glutamate + acetyl-CoA = N-acetyl-L-glutamate + CoA + H(+) [RHEA:24292]
  N(2)-acetyl-L-ornithine + L-glutamate = N-acetyl-L-glutamate + L-ornithine [RHEA:15349]
Step 2 of 4: acetylglutamate kinase (EC 2.7.2.8). Genes: argB (AZH43_14875, A0A151Y0H5)
  N-acetyl-L-glutamate + ATP = N-acetyl-L-glutamyl 5-phosphate + ADP [RHEA:14629]
Step 3 of 4: N-acetyl-gamma-glutamyl-phosphate reductase (EC 1.2.1.38). Genes: argC (AZH43_09720, A0A151Y3D5)
  N-acetyl-L-glutamate 5-semialdehyde + phosphate + NADP(+) = N-acetyl-L-glutamyl 5-phosphate + NADPH + H(+) [RHEA:21588]
Step 4 of 4: acetylornithine transaminase (EC 2.6.1.11). Genes: argD (AZH43_12465, A0A151Y1Z6)
  N(2)-acetyl-L-ornithine + 2-oxoglutarate = N-acetyl-L-glutamate 5-semialdehyde + L-glutamate [RHEA:18049]

Sub-pathway: carbamoyl phosphate from bicarbonate
Step 1 of 1: carbamoyl-phosphate synthase (glutamine-hydrolyzing) (EC 6.3.5.5). Genes: carA (AZH43_11410, A0A151Y2L2)
  hydrogencarbonate + L-glutamine + 2 ATP + H2O = carbamoyl phosphate + L-glutamate + 2 ADP + phosphate + 2 H(+) [RHEA:18633]
  L-glutamine + H2O = L-glutamate + NH4(+) [RHEA:15889]
Step 1 of 1: carbamoyl-phosphate synthase (glutamine-hydrolyzing) (EC 6.3.5.5); carbamoyl-phosphate synthase (ammonia) (EC 6.3.4.16). Genes: carB (AZH43_11405, A0A151Y2N9)
  hydrogencarbonate + L-glutamine + 2 ATP + H2O = carbamoyl phosphate + L-glutamate + 2 ADP + phosphate + 2 H(+) [RHEA:18633]
  hydrogencarbonate + NH4(+) + 2 ATP = carbamoyl phosphate + 2 ADP + phosphate + 2 H(+) [RHEA:18029]

Sub-pathway: L-arginine from L-ornithine and carbamoyl phosphate
Step 2 of 3: argininosuccinate synthase (EC 6.3.4.5). Genes: argG (AZH43_08825, A0A151Y3T5)
  L-citrulline + L-aspartate + ATP = 2-(N(omega)-L-arginino)succinate + AMP + diphosphate + H(+) [RHEA:10932]
Step 3 of 3: argininosuccinate lyase (EC 4.3.2.1). Genes: argH (AZH43_05945, A0A151Y5Q3)
  2-(N(omega)-L-arginino)succinate = fumarate + L-arginine [RHEA:24020]

Pathway: L-arginine biosynthesis (amino-acid biosynthesis) in Acinetobacter pragensis.
